Glutathione metabolism - Leptospira milleri
KEGG pathway lmil00480
Organism: Leptospira milleri (Prokaryotes > Bacteria > Spirochaetota > Leptospira)
The steps and any description are KEGG's general ones. This genome's genes are matched to them by orthology.
Only part of this genome's gene assignments is listed here.
Class: Metabolism > Metabolism of other amino acids

Reactions
* L-Glutamate => gamma-L-Glutamyl-L-cysteine. ATP + L-Glutamate + L-Cysteine <=> ADP + Orthophosphate + gamma-L-Glutamyl-L-cysteine (R00894, EC 6.3.2.2). Catalysed by glutamate---cysteine ligase: gshA (AB3N58_08870).
* Glutathione => Glutathione disulfide. Hydrogen peroxide + 2 Glutathione <=> Glutathione disulfide + 2 H2O (R00274, EC 1.11.1.9). Catalysed by glutathione peroxidase: AB3N58_03565.
* Cys-Gly => Glycine + L-Cysteine. Cys-Gly + H2O <=> L-Cysteine + Glycine (R00899, EC 3.4.11.2). Catalysed by aminopeptidase N: pepN (AB3N58_08720), pepN (AB3N58_15800).
* R-S-Cysteinylglycine => S-Substituted L-cysteine + Glycine. R-S-Cysteinylglycine + H2O <=> S-Substituted L-cysteine + Glycine (R04951, EC 3.4.11.2). Catalysed by aminopeptidase N: pepN.
* Putrescine => Spermidine. S-Adenosylmethioninamine + Putrescine <=> 5'-Methylthioadenosine + Spermidine (R01920, EC 2.5.1.16). Catalysed by spermidine synthase: speE (AB3N58_16630).
* Cadaverine => Aminopropylcadaverine. S-Adenosylmethioninamine + Cadaverine <=> 5'-Methylthioadenosine + Aminopropylcadaverine (R08359, EC 2.5.1.16). Catalysed by spermidine synthase: speE.
